# Base excision repair - Humibacter ginsenosidimutans
KEGG pathway huw03410
Organism: Humibacter ginsenosidimutans (Prokaryotes > Bacteria > Actinomycetota > Humibacter)
Derived from the reference map by orthology, which does not show that the pathway is active here.
Only part of this genome's gene assignments is listed here.
Class: Genetic Information Processing > Replication and repair

Genes
xth (FPZ11_11395): exodeoxyribonuclease III [K01142; EC 3.1.11.2]
FPZ11_17935: exodeoxyribonuclease III [K01142; EC 3.1.11.2]
FPZ11_19000: DNA-3-methyladenine glycosylase I [K01246; EC 3.2.2.20]
ligA (FPZ11_04075): NAD-dependent DNA ligase LigA [K01972; EC 6.5.1.2]
polA (FPZ11_02450): DNA polymerase I [K02335; EC 2.7.7.7]
FPZ11_00190: A/G-specific adenine glycosylase [K03575; EC 3.2.2.31]
FPZ11_18705: uracil-DNA glycosylase [K03648; EC 3.2.2.27]
FPZ11_00855: DNA-3-methyladenine glycosylase [K03652; EC 3.2.2.21]
FPZ11_03835: Fpg/Nei family DNA glycosylase [K05522; EC 3.2.2.-, 4.2.99.18]
FPZ11_10050: Fpg/Nei family DNA glycosylase [K05522; EC 3.2.2.-, 4.2.99.18]
mutM (FPZ11_04325): bifunctional DNA-formamidopyrimidine glycosylase/DNA-(apurinic or apyrimidinic site) lyase [K10563; EC 3.2.2.23, 4.2.99.18]
FPZ11_06125: Fpg/Nei family DNA glycosylase [K10563; EC 3.2.2.23, 4.2.99.18]
FPZ11_07320: Fpg/Nei family DNA glycosylase [K10563; EC 3.2.2.23, 4.2.99.18]
FPZ11_01515: DNA-3-methyladenine glycosylase 2 family protein [K13529; EC 3.2.2.21]
